# RNA processing > RNA surveillance > exosome complex > EXO9 core complex > component RRP45

Organism: Dioscorea dumetorum
Source: MapMan bin assignment (PLAZA 5.0)

Genes assigned to this bin (2):
- DDU495G0016
- DDU556G1033

Identifier: 16.4.1.1.5
Parent bin: RNA processing > RNA surveillance > exosome complex > EXO9 core complex
